Pathway: Glycerolipid metabolism - Carya illinoinensis (pecan)
KEGG pathway cill00561
Organism: Carya illinoinensis (pecan) (Eukaryotes > Plants > Eudicots > Walnut family)
Projected from a reference pathway through KEGG orthologs, so not all of it need apply to this organism.
Class: Metabolism > Lipid metabolism

Triacylglycerol biosynthesis (module M00089, complete in this genome)
1. sn-Glycerol 3-phosphate => 1-Acyl-sn-glycerol 3-phosphate. sn-Glycerol 3-phosphate + Acyl-CoA <=> 1-Acyl-sn-glycerol 3-phosphate + CoA (R00851, EC 2.3.1.15). Catalysed by glycerol-3-phosphate O-acyltransferase: 122280678, 122289464; glycerol-3-phosphate O-acyltransferase 3/4: 122314135; glycerol-3-phosphate acyltransferase: 122310148, 122277366, 122280121, 122313961, 122301422, 122314747, 122314993, 122304123, 122291226.
2. 1-Acyl-sn-glycerol 3-phosphate => Phosphatidate. Phosphatidate + CoA <=> 1-Acyl-sn-glycerol 3-phosphate + Acyl-CoA (R02241, EC 2.3.1.51). Catalysed by 1-acyl-sn-glycerol-3-phosphate acyltransferase: 122297444, 122299406; lysocardiolipin and lysophospholipid acyltransferase: 122309690, 122311184, 122311192, 122297483, 122311220; lysophospholipid acyltransferase: 122281510, 122290376; lysophosphatidic acid acyltransferase / lysophosphatidylinositol acyltransferase: 122279554, 122292507, 122292813, 122293444; TAG lipase / steryl ester hydrolase / phospholipase A2 / LPA acyltransferase: 122279149, 122275268.
3. Phosphatidate => 1,2-Diacyl-sn-glycerol. Phosphatidate + H2O <=> 1,2-Diacyl-sn-glycerol + Orthophosphate (R02239, EC 3.1.3.4). Catalysed by phosphatidate phosphatase LPIN: 122295690, 122280117; diacylglycerol diphosphate phosphatase / phosphatidate phosphatase: 122311397, 122312406, 122313499, 122302845, 122309301.
4. 1,2-Diacyl-sn-glycerol => Triacylglycerol. Triacylglycerol + CoA <=> 1,2-Diacyl-sn-glycerol + Acyl-CoA (R02251, EC 2.3.1.20). Catalysed by diacylglycerol O-acyltransferase 1: 122304334, 122308188; diacylglycerol O-acyltransferase 2, plant: 122315958; diacylglycerol O-acyltransferase 3, plant: 122316696; diacylglycerol/phytol O-acyltransferase: 122315756, 122302237, 122306804.

Acylglycerol degradation (module M00098, complete in this genome)
1. Triacylglycerol => 1,2-Diacyl-sn-glycerol. Triacylglycerol + H2O <=> 1,2-Diacyl-sn-glycerol + Fatty acid (R02250, EC 3.1.1.3). Catalysed by TAG lipase / steryl ester hydrolase / phospholipase A2 / LPA acyltransferase: 122279149, 122275268.
2. 1,2-Diacyl-sn-glycerol => 1-Acylglycerol. 1,2-Diacyl-sn-glycerol + H2O <=> 1-Acylglycerol + Fatty acid (R02687, EC 3.1.1.3). Catalysed by TAG lipase / steryl ester hydrolase / phospholipase A2 / LPA acyltransferase: 122279149, 122275268.
3. 1-Acylglycerol => Glycerol. 1-Acylglycerol + H2O <=> Glycerol + Fatty acid (R01351, EC 3.1.1.23). Catalysed by acylglycerol lipase: 122297773, 122299777, 122280153.

Sulfoquinovosyldiacylglycerol (SQDG) biosynthesis, glucose-1P => SQDG (module M01048, complete in this genome)
1. D-Glucose 1-phosphate => UDP-glucose. UTP + D-Glucose 1-phosphate <=> Diphosphate + UDP-glucose (R00289, EC 2.7.7.9). Catalysed by UTP---glucose-1-phosphate uridylyltransferase: 122301520.
2. UDP-glucose => UDP-6-sulfoquinovose. UDP-glucose + Sulfite <=> UDP-6-sulfoquinovose + H2O (R05775, EC 3.13.1.1). Catalysed by UDP-sulfoquinovose synthase: 122296506.
3. UDP-6-sulfoquinovose + 1,2-Diacyl-sn-glycerol => Sulfoquinovosyldiacylglycerol. UDP-6-sulfoquinovose + 1,2-Diacyl-sn-glycerol <=> Sulfoquinovosyldiacylglycerol + UDP (R06867). Catalysed by sulfoquinovosyltransferase: 122276598, 122279384.

Further reactions
* sn-Glycerol 3-phosphate => Glycerol. sn-Glycerol 3-phosphate + H2O <=> Glycerol + Orthophosphate (R00841, EC 3.1.3.21). Catalysed by (DL)-glycerol-3-phosphatase: 122317938.
* Glycerol => sn-Glycerol 3-phosphate. ATP + Glycerol <=> ADP + sn-Glycerol 3-phosphate (R00847, EC 2.7.1.30). Catalysed by glycerol kinase: 122284433.
* 1,2-Diacyl-sn-glycerol => Phosphatidate. ATP + 1,2-Diacyl-sn-glycerol <=> ADP + Phosphatidate (R02240, EC 2.7.1.107). Catalysed by diacylglycerol kinase (ATP): 122281214, 122281240, 122315794, 122305245, 122318596, 122307372.
* 1,2-Diacyl-3-beta-D-galactosyl-sn-glycerol => Digalactosyl-diacylglycerol. 1,2-Diacyl-3-beta-D-galactosyl-sn-glycerol + UDP-alpha-D-galactose <=> Digalactosyl-diacylglycerol + UDP (R04469, EC 2.4.1.241). Catalysed by digalactosyldiacylglycerol synthase: 122279419, 122309536.
* Digalactosyl-diacylglycerol => 1,2-Diacyl-3-beta-D-galactosyl-sn-glycerol. Digalactosyl-diacylglycerol + H2O <=> 1,2-Diacyl-3-beta-D-galactosyl-sn-glycerol + D-Galactose (R04470, EC 3.2.1.22). Catalysed by alpha-galactosidase: 122277415, 122278173, 122296470, 122298903, 122299426, 122292644.
* 1,2-Diacyl-3-beta-D-galactosyl-sn-glycerol => 1,2-Diacyl-3-O-[beta-D-galactosyl-(1->6)-beta-D-galactosyl]-sn-glycerol. 2 1,2-Diacyl-3-beta-D-galactosyl-sn-glycerol <=> 1,2-Diacyl-3-O-[beta-D-galactosyl-(1->6)-beta-D-galactosyl]-sn-glycerol + 1,2-Diacyl-sn-glycerol (R04472, EC 2.4.1.184). Catalysed by galactolipid galactosyltransferase: 122317537.
* 1,2-Diacyl-sn-glycerol => 1,2-Diacyl-3-beta-D-galactosyl-sn-glycerol. UDP-alpha-D-galactose + 1,2-Diacyl-sn-glycerol <=> UDP + 1,2-Diacyl-3-beta-D-galactosyl-sn-glycerol (R02691, EC 2.4.1.46). Catalysed by 1,2-diacylglycerol 3-beta-galactosyltransferase: 122316603, 122305199, 122318578, 122308429.
* 1,2-Diacyl-sn-glycerol => Triacylglycerol. Phospholipid + 1,2-Diacyl-sn-glycerol <=> Lysophospholipid + Triacylglycerol (R05333, EC 2.3.1.158). Catalysed by phospholipid:diacylglycerol acyltransferase: 122300922, 122304312, 122292297, 122307891.
* D-Glyceraldehyde <=> D-Glycerate. D-Glyceraldehyde + NAD+ + H2O <=> D-Glycerate + NADH + H+ (R01752, EC 1.2.1.3). Catalysed by aldehyde dehydrogenase (NAD+): 122295191, 122296368, 122310789, 122313868, 122281466, 122303336, 122306131, 122291245, 122307285, 122274256; aldehyde dehydrogenase family 7 member A1: 122304268.
* D-Glycerate => 3-Phospho-D-glycerate. ATP + D-Glycerate <=> ADP + 3-Phospho-D-glycerate (R01514, EC 2.7.1.31). Catalysed by D-glycerate 3-kinase: 122301079.
* Glycerol <=> D-Glyceraldehyde. Glycerol + NADP+ <=> D-Glyceraldehyde + NADPH + H+ (R01041, EC 1.1.1.2). Catalysed by alcohol dehydrogenase (NADP+): 122309980, 122277229, 122279401, 122275207, 122275843.

Modules complete in this genome
* Acylglycerol degradation (M00098)
* Triacylglycerol biosynthesis (M00089)
* Sulfoquinovosyldiacylglycerol (SQDG) biosynthesis, glucose-1P => SQDG (M01048)
